MapMan bin: Protein homeostasis > protein quality control > cytosolic  Hsp70 chaperone system
Species: Oropetium thomaeum
Database: MapMan bin assignment (PLAZA 5.0)
Identifier: 19.1.5
Parent bin: Protein homeostasis > protein quality control
Child terms with annotated genes: Protein homeostasis > protein quality control > cytosolic  Hsp70 chaperone system > chaperone (Hsp70) (6); Protein homeostasis > protein quality control > cytosolic  Hsp70 chaperone system > co-chaperone (Hsp40) (15); Protein homeostasis > protein quality control > cytosolic  Hsp70 chaperone system > nucleotide exchange factor (FES1) (2); Protein homeostasis > protein quality control > cytosolic  Hsp70 chaperone system > nucleotide exchange factor (BAG) (5)

Protein homeostasis > protein quality control > cytosolic  Hsp70 chaperone system > chaperone (Hsp70) (6):
Ot_Chr10_gn30310, Ot_Chr3_gn34298, Ot_Chr4_g00525, Ot_Chr4_gn35093, Ot_Chr4_gn35096, Ot_Chr5_gn36071

Protein homeostasis > protein quality control > cytosolic  Hsp70 chaperone system > co-chaperone (Hsp40) (15):
Ot_Chr1_g09266, Ot_Chr1_g11446, Ot_Chr1_gn31552, Ot_Chr2_gn32971, Ot_Chr3_g17752, Ot_Chr3_g26383, Ot_Chr3_gn34486, Ot_Chr4_g07802, Ot_Chr4_g08335, Ot_Chr5_g03896, Ot_Chr5_g04012, Ot_Chr5_g15407, Ot_Chr6_gn36948, Ot_Chr9_g14794, Ot_Chr9_g23181

Protein homeostasis > protein quality control > cytosolic  Hsp70 chaperone system > nucleotide exchange factor (FES1) (2):
Ot_Chr4_g00840, Ot_Chr4_g23694

Protein homeostasis > protein quality control > cytosolic  Hsp70 chaperone system > nucleotide exchange factor (BAG) (5):
Ot_Chr10_g16952, Ot_Chr2_g06627, Ot_Chr3_g18776, Ot_Chr6_g01725, Ot_Chr9_g14583
